Pyrimidine metabolism - Wigglesworthia glossinidia endosymbiont of Glossina morsitans morsitan
KEGG pathway wgl00240
Organism: Wigglesworthia glossinidia endosymbiont of Glossina morsitans morsitan (Prokaryotes > Bacteria > Enterobacteria > Wigglesworthia)
The steps and any description are KEGG's general ones. This genome's genes are matched to them by orthology.
Class: Metabolism > Nucleotide metabolism

## De novo pyrimidine biosynthesis, glutamine (+ PRPP) => UMP (module M00051, complete in this genome)
1) L-Glutamine => Carbamoyl phosphate. 2 ATP + L-Glutamine + HCO3- + H2O <=> 2 ADP + Orthophosphate + L-Glutamate + Carbamoyl phosphate (R00575, EC 6.3.5.5). Catalysed by carbamoyl-phosphate synthase large subunit: carB (WIGMOR_0025); carbamoyl-phosphate synthase small subunit: carA (WIGMOR_0026).
2) Carbamoyl phosphate => N-Carbamoyl-L-aspartate. Carbamoyl phosphate + L-Aspartate <=> Orthophosphate + N-Carbamoyl-L-aspartate (R01397, EC 2.1.3.2). Catalysed by aspartate carbamoyltransferase catalytic subunit: pyrB (WIGMOR_0298); aspartate carbamoyltransferase regulatory subunit: pyrI (WIGMOR_0154).
3) N-Carbamoyl-L-aspartate <=> (S)-Dihydroorotate. (S)-Dihydroorotate + H2O <=> N-Carbamoyl-L-aspartate (R01993, EC 3.5.2.3). Catalysed by dihydroorotase: pyrC (WIGMOR_0091).
4) (S)-Dihydroorotate <=> Orotate. (S)-Dihydroorotate + Quinone <=> Orotate + Hydroquinone (R01868, EC 1.3.5.2). Catalysed by dihydroorotate dehydrogenase: pyrD (WIGMOR_0654).
5) Orotate + 5-Phospho-alpha-D-ribose 1-diphosphate <=> Orotidine 5'-phosphate. Orotidine 5'-phosphate + Diphosphate <=> Orotate + 5-Phospho-alpha-D-ribose 1-diphosphate (R01870, EC 2.4.2.10). Catalysed by orotate phosphoribosyltransferase: pyrE (WIGMOR_0364).
6) Orotidine 5'-phosphate => UMP. Orotidine 5'-phosphate <=> UMP + CO2 (R00965, EC 4.1.1.23). Catalysed by orotidine-5'-phosphate decarboxylase: pyrF (WIGMOR_0404).

## Pyrimidine deoxyribonucleotide biosynthesis, UDP => dTTP (module M00938, complete in this genome)
1) UDP => dUDP. dUDP + Thioredoxin disulfide + H2O <=> Thioredoxin + UDP (R02018, EC 1.17.4.1). Catalysed by ribonucleoside-diphosphate reductase alpha chain: nrdE (WIGMOR_0677); ribonucleoside-diphosphate reductase beta chain: nrdF (WIGMOR_0676).
2) dUDP <=> dUTP. ATP + dUDP <=> ADP + dUTP (R02331, EC 2.7.4.6). Catalysed by nucleoside-diphosphate kinase: ndk (WIGMOR_0179).
3) dUTP => dUMP. dUTP + H2O <=> dUMP + Diphosphate (R02100, EC 3.6.1.23). Catalysed by dUTP diphosphatase: dut (WIGMOR_0363).
4) dUMP => dTMP. dUMP + 5,10-Methylenetetrahydrofolate <=> Dihydrofolate + dTMP (R02101, EC 2.1.1.45). Catalysed by thymidylate synthase: thyA (WIGMOR_0450).
5) dTMP => dTDP. ATP + dTMP <=> ADP + dTDP (R02094, EC 2.7.4.9). Catalysed by dTMP kinase: tmk (WIGMOR_0100).
6) dTDP <=> dTTP. ATP + dTDP <=> ADP + dTTP (R02093, EC 2.7.4.6). Catalysed by nucleoside-diphosphate kinase: ndk.

## Deoxyribonucleotide biosynthesis, ADP/GDP/CDP/UDP => dATP/dGTP/dCTP/dUTP (module M00053, complete in this genome)
1) ADP => dADP. dADP + Thioredoxin disulfide + H2O <=> Thioredoxin + ADP (R02017, EC 1.17.4.1). Catalysed by ribonucleoside-diphosphate reductase alpha chain: nrdE; ribonucleoside-diphosphate reductase beta chain: nrdF.
2) dADP => dATP. ATP + dADP <=> ADP + dATP (R01137, EC 2.7.4.6). Catalysed by nucleoside-diphosphate kinase: ndk.
3) New starting compound: GDP => dGDP. dGDP + Thioredoxin disulfide + H2O <=> GDP + Thioredoxin (R02019, EC 1.17.4.1). Catalysed by ribonucleoside-diphosphate reductase alpha chain: nrdE; ribonucleoside-diphosphate reductase beta chain: nrdF.
4) dGDP => dGTP. ATP + dGDP <=> ADP + dGTP (R01857, EC 2.7.4.6). Catalysed by nucleoside-diphosphate kinase: ndk.
5) New starting compound: CDP => dCDP. dCDP + Thioredoxin disulfide + H2O <=> Thioredoxin + CDP (R02024, EC 1.17.4.1). Catalysed by ribonucleoside-diphosphate reductase alpha chain: nrdE; ribonucleoside-diphosphate reductase beta chain: nrdF.
6) dCDP <=> dCTP. ATP + dCDP <=> ADP + dCTP (R02326, EC 2.7.4.6). Catalysed by nucleoside-diphosphate kinase: ndk.
7) New starting compound: UDP => dUDP. Reaction R02018 (nrdE, nrdF), as in step 1 of module M00938.
8) dUDP <=> dUTP. Reaction R02331 (ndk), as in step 2 of module M00938.

## Pyrimidine ribonucleotide biosynthesis, UMP => UDP/UTP,CDP/CTP (module M00052, partly present)
1) UMP <=> UDP. Reaction R00158. No gene is listed for this step.
2) UDP <=> UTP. ATP + UDP <=> ADP + UTP (R00156, EC 2.7.4.6). Catalysed by nucleoside-diphosphate kinase: ndk.
3) UTP => CTP. ATP + UTP + Ammonia <=> ADP + Orthophosphate + CTP (R00571, EC 6.3.4.2). Catalysed by CTP synthase: pyrG (WIGMOR_0413). Alternatively: ATP + UTP + L-Glutamine + H2O <=> ADP + Orthophosphate + CTP + L-Glutamate (R00573, EC 6.3.4.2). Catalysed by CTP synthase: pyrG.
4) CTP <=> CDP. ATP + CDP <=> ADP + CTP (R00570, EC 2.7.4.6). Catalysed by nucleoside-diphosphate kinase: ndk.

## Further reactions
UMP => Uridine. UMP + H2O <=> Uridine + Orthophosphate (R00963, EC 3.1.3.5). Catalysed by 5'/3'-nucleotidase: surE (WIGMOR_0467).
dUMP => dUDP. ATP + dUMP <=> ADP + dUDP (R02098, EC 2.7.4.9). Catalysed by dTMP kinase: tmk.
dUMP => Deoxyuridine. dUMP + H2O <=> Deoxyuridine + Orthophosphate (R02102, EC 3.1.3.5). Catalysed by 5'/3'-nucleotidase: surE.
dTMP => Thymidine. dTMP + H2O <=> Thymidine + Orthophosphate (R01569, EC 3.1.3.5). Catalysed by 5'/3'-nucleotidase: surE.
CMP => Cytidine. CMP + H2O <=> Cytidine + Orthophosphate (R00511, EC 3.1.3.5). Catalysed by 5'/3'-nucleotidase: surE.
CMP <=> CDP. ATP + CMP <=> ADP + CDP (R00512, EC 2.7.4.25). Catalysed by CMP/dCMP kinase: cmk (WIGMOR_0273).
dCMP => Deoxycytidine. dCMP + H2O <=> Deoxycytidine + Orthophosphate (R01664, EC 3.1.3.5). Catalysed by 5'/3'-nucleotidase: surE.
dCMP <=> dCDP. ATP + dCMP <=> ADP + dCDP (R01665, EC 2.7.4.25). Catalysed by CMP/dCMP kinase: cmk.
2'-Deoxy-5-hydroxymethylcytidine-5'-diphosphate => 2'-Deoxy-5-hydroxymethylcytidine-5'-triphosphate. 2'-Deoxy-5-hydroxymethylcytidine-5'-diphosphate + ATP <=> 2'-Deoxy-5-hydroxymethylcytidine-5'-triphosphate + ADP (R00139, EC 2.7.4.6). Catalysed by nucleoside-diphosphate kinase: ndk.
dCTP => dUTP. dCTP + H2O <=> dUTP + Ammonia (R02325, EC 3.5.4.13). Catalysed by dCTP deaminase: dcd (WIGMOR_0213).
3'-UMP => Uridine. 3'-UMP + H2O <=> Uridine + Orthophosphate (R01877, EC 3.1.3.6). Catalysed by 5'/3'-nucleotidase: surE.
3'-CMP => Cytidine. 3'-CMP + H2O <=> Cytidine + Orthophosphate (R02370, EC 3.1.3.6). Catalysed by 5'/3'-nucleotidase: surE.

## Modules complete in this genome
De novo pyrimidine biosynthesis, glutamine (+ PRPP) => UMP (M00051)
Deoxyribonucleotide biosynthesis, ADP/GDP/CDP/UDP => dATP/dGTP/dCTP/dUTP (M00053)
Pyrimidine deoxyribonucleotide biosynthesis, UDP => dTTP (M00938)
